A KEGG organism pathway
Organism: Acinetobacter faecalis ANC 7201
The steps and any description are KEGG's general ones. This genome's genes are matched to them by orthology.
Only part of this genome's gene assignments is listed here.

Genes:
  ftsI (P3S51_11920): cell division protein FtsI (penicillin-binding protein 3) [K03587; EC 3.4.16.4]

This pathway is Peptidoglycan biosynthesis - Acinetobacter faecalis ANC 7201.
KEGG pathway afal00550
Class: Metabolism > Glycan biosynthesis and metabolism
